# Long-term potentiation - Macaca nemestrina (pig-tailed macaque)
KEGG pathway mni04720
Organism: Macaca nemestrina (pig-tailed macaque) (Eukaryotes > Animals > Mammals > Primates)
Derived from the reference map by orthology, which does not show that the pathway is active here.
Class: Organismal Systems > Nervous system

[Interactions and regulation (reference wiring, genes placed by orthology)]
* L-Glutamate activates GRIA1/GRIA2, GRIN1 group (GRIN1, GRIN2A, GRIN2B, GRIN2C, GRIN2D) and GRM1/GRM5.
* GRIA1/GRIA2 acts indirectly on GRIN1 group.
* GRIN1 group is linked to CALM2 group (CALM2, CALM1, CALM3, CALML4, CALML3, CALML5, CALML6, 105483519 [CALM], 105492388 [CALM]) via Calcium cation.
* CALM2 group is linked to CACNA1C and ITPR1/ITPR2/ITPR3 via Calcium cation.
* CALM2 group activates PPP3CB group (PPP3CB, PPP3CC, PPP3CA, PPP3R1, PPP3R2), ADCY1/ADCY8, CAMK2G group (CAMK2G, CAMK2A, CAMK2D, CAMK2B), HRAS/KRAS/NRAS and CAMK4.
* ADCY1/ADCY8 is linked to PRKACB/PRKACG/PRKACA and RAPGEF3 via 3',5'-Cyclic AMP.
* RAPGEF3 activates RAP1A/RAP1B.
* RAP1A/RAP1B activates BRAF/RAF1/ARAF.
* BRAF/RAF1/ARAF activates MAP2K1/MAP2K2.
* MAP2K1/MAP2K2 activates MAPK1/MAPK3.
* MAPK1/MAPK3 activates RPS6KA3 group (RPS6KA3, RPS6KA6, RPS6KA2, RPS6KA1).
* RPS6KA3 group activates ATF4 by phosphorylation.
* PRKACB/PRKACG/PRKACA activates RAP1A/RAP1B and MAPK1/MAPK3.
* PRKACB/PRKACG/PRKACA activates GRIA1/GRIA2 and PPP1R1A by phosphorylation.
* PPP1R1A inhibits PPP1CA/PPP1CB/PPP1CC.
* PPP1CA/PPP1CB/PPP1CC inhibits CAMK2G group.
* CAMK2G group activates GRM1/GRM5.
* CAMK2G group activates GRIA1/GRIA2 by phosphorylation.
* CAMK2G group acts indirectly on MAPK1/MAPK3.
* GRM1/GRM5 activates GNAQ.
* GNAQ activates PLCB3 group (PLCB3, PLCB4, PLCB1, PLCB2).
* PLCB3 group is linked to PRKCA/PRKCB/PRKCG via Diacylglycerol.
* PLCB3 group is linked to ITPR1/ITPR2/ITPR3 via D-myo-Inositol 1,4,5-trisphosphate.
* PRKCA/PRKCB/PRKCG acts indirectly on GRIN1 group.
* PPP3CB group inhibits PPP1R1A.
* HRAS/KRAS/NRAS activates BRAF/RAF1/ARAF.
* CAMK4 activates EP300/CREBBP by phosphorylation.
* EP300/CREBBP binds ATF4.

[Genes]
* CALM2 (105464979): calmodulin-2 [K02183]
* CALM1 (105467562): calmodulin-1 isoform X1 [K02183]
* CALM3 (105478585): calmodulin-3 isoform X1 [K02183]
* 105483519: calmodulin-like [K02183]
* CALML4 (105488029): LOW QUALITY PROTEIN: calmodulin-like protein 4 [K02183]
* 105492388: calmodulin-like [K02183]
* CALML3 (105494378): calmodulin-like protein 3 [K02183]
* CALML5 (105494380): calmodulin-like protein 5 [K02183]
* CALML6 (105496718): calmodulin-like protein 6 isoform X1 [K02183]
* PRKCA (105469029): protein kinase C alpha type isoform X1 [K02677; EC 2.7.11.13]
* HRAS (105494134): GTPase HRas isoform X1 [K02833]
* PRKACB (105482741): cAMP-dependent protein kinase catalytic subunit beta isoform X1 [K04345; EC 2.7.11.11]
* PRKACG (105491778): cAMP-dependent protein kinase catalytic subunit gamma [K04345; EC 2.7.11.11]
* PRKACA (105498103): cAMP-dependent protein kinase catalytic subunit alpha isoform X1 [K04345; EC 2.7.11.11]
* PPP3CB (105466019): serine/threonine-protein phosphatase 2B catalytic subunit beta isoform isoform X1 [K04348; EC 3.1.3.16]
* PPP3CC (105482080): serine/threonine-protein phosphatase 2B catalytic subunit gamma isoform isoform X1 [K04348; EC 3.1.3.16]
* PPP3CA (105486352): serine/threonine-protein phosphatase 2B catalytic subunit alpha isoform isoform X1 [K04348; EC 3.1.3.16]
* RAP1A (105479203): ras-related protein Rap-1A isoform X1 [K04353]
* BRAF (105471274): serine/threonine-protein kinase B-raf isoform X1 [K04365; EC 2.7.11.1]
* RAF1 (105477727): RAF proto-oncogene serine/threonine-protein kinase isoform X1 [K04366; EC 2.7.11.1]
* MAP2K1 (105488275): dual specificity mitogen-activated protein kinase kinase 1 [K04368; EC 2.7.12.2]
* MAP2K2 (105485357): dual specificity mitogen-activated protein kinase kinase 2 isoform X1 [K04369; EC 2.7.12.2]
* MAPK1 (105480656): LOW QUALITY PROTEIN: mitogen-activated protein kinase 1 [K04371; EC 2.7.11.24]
* MAPK3 (105482882): mitogen-activated protein kinase 3 [K04371; EC 2.7.11.24]
* RPS6KA3 (105478207): ribosomal protein S6 kinase alpha-3 isoform X3 [K04373; EC 2.7.11.1]
* RPS6KA6 (105483642): ribosomal protein S6 kinase alpha-6 isoform X1 [K04373; EC 2.7.11.1]
* RPS6KA2 (105487633): ribosomal protein S6 kinase alpha-2 [K04373; EC 2.7.11.1]
* RPS6KA1 (105494511): ribosomal protein S6 kinase alpha-1 isoform X1 [K04373; EC 2.7.11.1]
* ATF4 (105464416): cyclic AMP-dependent transcription factor ATF-4 [K04374]
* EP300 (105464388): histone acetyltransferase p300 [K04498; EC 2.3.1.48]
* CREBBP (105467854): CREB-binding protein isoform X1 [K04498; EC 2.3.1.48]
* CAMK2G (105466008): calcium/calmodulin-dependent protein kinase type II subunit gamma isoform X1 [K04515; EC 2.7.11.17]
* CAMK2A (105466870): calcium/calmodulin-dependent protein kinase type II subunit alpha isoform X1 [K04515; EC 2.7.11.17]
* CAMK2D (105486221): calcium/calmodulin-dependent protein kinase type II subunit delta isoform X5 [K04515; EC 2.7.11.17]
* CAMK2B (105494213): calcium/calmodulin-dependent protein kinase type II subunit beta isoform X1 [K04515; EC 2.7.11.17]
* GRM1 (105488979): metabotropic glutamate receptor 1 [K04603]
* GRM5 (105468894): metabotropic glutamate receptor 5 [K04604]
* GNAQ (105498714): guanine nucleotide-binding protein G(q) subunit alpha [K04634]
* CACNA1C (105484109): voltage-dependent L-type calcium channel subunit alpha-1C isoform X2 [K04850]
* ITPR1 (105477623): inositol 1,4,5-trisphosphate receptor type 1 isoform X1 [K04958]
* ITPR2 (105492154): inositol 1,4,5-trisphosphate receptor type 2 isoform X1 [K04959]
* ITPR3 (105474470): inositol 1,4,5-trisphosphate receptor type 3 [K04960]
* GRIA1 (105482410): glutamate receptor 1 [K05197]
* GRIA2 (105488623): glutamate receptor 2 [K05198]
* GRIN1 (105471967): glutamate receptor ionotropic, NMDA 1 isoform X1 [K05208]
* GRIN2A (105467787): glutamate receptor ionotropic, NMDA 2A isoform X1 [K05209]
* GRIN2B (105481967): glutamate receptor ionotropic, NMDA 2B isoform X1 [K05210]
* GRIN2C (105469137): glutamate receptor ionotropic, NMDA 2C isoform X2 [K05211]
* GRIN2D (105478638): glutamate receptor ionotropic, NMDA 2D [K05212]
* PLCB3 (105469511): 1-phosphatidylinositol 4,5-bisphosphate phosphodiesterase beta-3 [K05858; EC 3.1.4.11]
* PLCB4 (105481530): 1-phosphatidylinositol 4,5-bisphosphate phosphodiesterase beta-4 isoform X1 [K05858; EC 3.1.4.11]
* PLCB1 (105481533): 1-phosphatidylinositol 4,5-bisphosphate phosphodiesterase beta-1 isoform X1 [K05858; EC 3.1.4.11]
* PLCB2 (105492354): 1-phosphatidylinositol 4,5-bisphosphate phosphodiesterase beta-2 isoform X1 [K05858; EC 3.1.4.11]
* CAMK4 (105471123): calcium/calmodulin-dependent protein kinase type IV isoform X1 [K05869; EC 2.7.11.17]
* PPP3R1 (105465186): calcineurin subunit B type 1 isoform X1 [K06268]
* PPP3R2 (105480992): calcineurin subunit B type 2 [K06268]
* PPP1CA (105469672): serine/threonine-protein phosphatase PP1-alpha catalytic subunit [K06269; EC 3.1.3.16]
* PPP1CB (105479729): serine/threonine-protein phosphatase PP1-beta catalytic subunit [K06269; EC 3.1.3.16]
* PPP1CC (105493733): serine/threonine-protein phosphatase PP1-gamma catalytic subunit [K06269; EC 3.1.3.16]
* KRAS (105492133): GTPase KRas isoform X1 [K07827]
* NRAS (105479146): GTPase NRas [K07828]
* RAP1B (105473408): ras-related protein Rap-1b [K07836]
* RAPGEF3 (105470060): rap guanine nucleotide exchange factor 3 [K08014]
* ADCY1 (105494232): adenylate cyclase type 1 [K08041; EC 4.6.1.1]
* ADCY8 (105492815): adenylate cyclase type 8 isoform X1 [K08048; EC 4.6.1.1]
* PPP1R1A (105474218): protein phosphatase 1 regulatory subunit 1A [K08050]
* ARAF (105463916): serine/threonine-protein kinase A-Raf isoform X1 [K08845; EC 2.7.11.1]
* PRKCB (105485029): protein kinase C beta type isoform X1 [K19662; EC 2.7.11.13]
* PRKCG (105497021): protein kinase C gamma type [K19663; EC 2.7.11.13]
